Organism: Pseudoroseicyclus tamaricis. Proteins placed by automatic annotation (unreviewed entries).

Member: glucosamine-1-phosphate N-acetyltransferase (EC 2.3.1.157); UDP-N-acetylglucosamine diphosphorylase (EC 2.7.7.23). Genes: glmU (GZA08_11840, A0A6B2JUS6)
  alpha-D-glucosamine 1-phosphate + acetyl-CoA = N-acetyl-alpha-D-glucosamine 1-phosphate + CoA + H(+) [RHEA:13725]
  N-acetyl-alpha-D-glucosamine 1-phosphate + UTP + H(+) = UDP-N-acetyl-alpha-D-glucosamine + diphosphate [RHEA:13509]

Pathway: LPS lipid A biosynthesis (bacterial outer membrane biogenesis) in Pseudoroseicyclus tamaricis.
